Organism: Oryza sativa Japonica Group
Source: MapMan bin assignment (MapMan store resource 541)

Genes assigned to this bin (1):
- LOC4347220 (uncharacterized LOC4347220)

MapMan bin: Protein translocation > chloroplast > inner envelope Sec2 post-import insertion system > component SecE2
Identifier: 23.1.4.3
Parent bin: Protein translocation > chloroplast > inner envelope Sec2 post-import insertion system
